RNA biosynthesis > DNA-dependent RNA polymerase (Pol) complexes > Pol III catalytic components > subunit 1
Brassica rapa, MapMan bin assignment (PLAZA 5.0)

Identifier: 15.1.3.1
Parent bin: RNA biosynthesis > DNA-dependent RNA polymerase (Pol) complexes > Pol III catalytic components

Genes assigned to this bin (1):
- BraA02t05745Z
